Organism: Chinchilla lanigera
Source: Rat Genome Database Pathway Ontology annotations
Evidence codes: ISO sequence orthology

Genes annotated directly (5):
- Pbrm1 (polybromo 1): ISO PMID:23355908
- Arid1a (AT-rich interaction domain 1A): ISO PMID:23355908
- Actl6a (actin like 6A): ISO PMID:23355908
- Smarca4 (SWI/SNF related BAF chromatin remodeling complex subunit ATPase 4): ISO PMID:23355908
- Arid1b (AT-rich interaction domain 1B): ISO PMID:23355908

Pathway: altered SWI/SNF family mediated chromatin remodeling pathway
Alterations in the SWI/SNF family mediated pathway of chromatin remodeling are implicated in a number of human cancers that include ovarian, pancreatic and renal, among others. Many mutations are found in Smarca4, one of the two mutually exclusive, ATP-dependent, enzymatic subunits or Arid1a subunit.
Identifier: PW:0001554
Parent terms: is a altered chromatin remodeling pathway; is a SWI/SNF family mediated chromatin remodeling pathway
